Fructose and mannose metabolism in Bacteroides stercoris ERR1203945
Subsystem of AGORA2 Bacteroides stercoris ERR1203945, a genome-scale metabolic model of Bacteroides stercoris ERR1203945, version 2.01. It holds 13 reactions and 14 genes.

1. D-Fructose 1-Phosphate D-Glyceraldehyde-3-Phosphate-Lyase (FBA2), EC 4.1.2.13
   D-Fructose 1-phosphate <=> Dihydroxyacetone phosphate + D-Glyceraldehyde  (cytosol)
   Genes: ERR1203945.contigs.RAST.CDS.1438
   Rhea 30854; KEGG R02568; MetaNetX MNXR99460

2. Rhamnulose-1-phosphate aldolase (RMPA), EC 4.1.2.19
   L-Rhamnulose 1-phosphate <=> Dihydroxyacetone phosphate + (S)-lactaldehyde  (cytosol)
   Genes: ERR1203945.contigs.RAST.CDS.2586
   MetaNetX MNXR84117

3. Hexokinase (D-Mannose:ATP) (HEX4), EC 2.7.1.1, 2.7.1.7
   ATP + D-Mannose => ADP + H+ + D-Mannose 6-phosphate  (cytosol)
   Rhea 11031; KEGG R01326; MetaNetX MNXR95795

4. Mannose-6-Phosphate Isomerase (MAN6PI), EC 5.3.1.8
   D-Mannose 6-phosphate <=> D-Fructose 6-phosphate  (cytosol)
   Genes: ERR1203945.contigs.RAST.CDS.2515
   KEGG R01819; MetaNetX MNXR101382

5. Phosphomannomutase (PMANM), EC 5.4.2.8
   D-Mannose 1-phosphate <=> D-Mannose 6-phosphate  (cytosol)
   Genes: ERR1203945.contigs.RAST.CDS.2975
   Rhea 11143; KEGG R01818; MetaNetX MNXR101729

6. Mannose-1-Phosphate Guanylyltransferase (GDP) (MAN1PT2), EC 2.7.7.22
   GDP + H+ + D-Mannose 1-phosphate => GDP-alpha-D-mannose(2-) + phosphate  (cytosol)
   Genes: ERR1203945.contigs.RAST.CDS.1617 or ERR1203945.contigs.RAST.CDS.1724
   Rhea 12908; KEGG R00883; MetaNetX MNXR101376

7. GDP-D-mannose:NAD+ 6-oxidoreductase (ALGD), EC 1.1.1.132
   GDP-alpha-D-mannose(2-) + H2O + 2 NAD+ <=> GDP-D-mannuronate + 3 H+ + 2 NADH  (cytosol)
   Genes: ERR1203945.contigs.RAST.CDS.2718
   MetaNetX MNXR6837

8. GDP-D-Mannose Dehydratase (GMAND), EC 4.2.1.47
   GDP-alpha-D-mannose(2-) => GDP-4-dehydro-6-deoxy-alpha-D-mannose(2-) + H2O  (cytosol)
   Genes: ERR1203945.contigs.RAST.CDS.1665
   Rhea 23823; KEGG R00888; MetaNetX MNXR100377

9. GDP-L-Fucose Synthase (GFUCS), EC 1.1.1.271
   GDP-4-dehydro-6-deoxy-alpha-D-mannose(2-) + H+ + NADPH => GDP-L-fucose(2-) + NADP+  (cytosol)
   Genes: ERR1203945.contigs.RAST.CDS.1664
   Rhea 18888; KEGG R05692; MetaNetX MNXR100108

10. L-rhamnose isomerase (RMI), EC 5.3.1.14
   L-Rhamnose <=> L-Rhamnulose  (cytosol)
   Genes: ERR1203945.contigs.RAST.CDS.2584
   MetaNetX MNXR4630

11. rhamnulokinase (RMK), EC 2.7.1.5
   ATP + L-Rhamnulose => ADP + H+ + L-Rhamnulose 1-phosphate  (cytosol)
   Genes: ERR1203945.contigs.RAST.CDS.2583
   MetaNetX MNXR4631

12. xylose isomerase (XYLI2), EC 5.3.1.5
   D-glucose <=> D-Fructose  (cytosol)
   Genes: ERR1203945.contigs.RAST.CDS.2778
   MetaNetX MNXR93649

13. Hexokinase (D-Fructose:ATP) (HEX7), EC 2.7.1.1, 2.7.1.4
   ATP + D-Fructose => ADP + D-Fructose 6-phosphate + H+  (cytosol)
   Genes: ERR1203945.contigs.RAST.CDS.3250 or ERR1203945.contigs.RAST.CDS.1241
   KEGG R00867; MetaNetX MNXR100614